Organism: Mycolicibacterium cosmeticum. Proteins placed by automatic annotation (unreviewed entries).

Sub-pathway: phenylpyruvate from prephenate
Step 1 of 1: prephenate dehydratase (EC 4.2.1.51). Genes: pheA (BN977_02664, W9AQS7)
  prephenate + H(+) = 3-phenylpyruvate + CO2 + H2O [RHEA:21648]

Pathway: L-phenylalanine biosynthesis (amino-acid biosynthesis) in Mycolicibacterium cosmeticum.
